Organism: Brassica rapa
Source: PlantRegMap (part 1 of 2)

Genes with the motif in their promoter (2366):
LOC103249144, LOC103827507, LOC103827543, LOC103827608, LOC103827609, LOC103827611, LOC103827627, LOC103827654, LOC103827701, LOC103827723, LOC103827741, LOC103827803, LOC103827835, LOC103827950, LOC103827979, LOC103827986, LOC103828025, LOC103828109, LOC103828168, LOC103828169, LOC103828193, LOC103828216, LOC103828221, LOC103828222, LOC103828234,
LOC103828266, LOC103828268, LOC103828296, LOC103828381, LOC103828394, LOC103828420, LOC103828427, LOC103828453, LOC103828485, LOC103828505, LOC103828508, LOC103828523, LOC103828537, LOC103828545, LOC103828582, LOC103828589, LOC103828607, LOC103828625, LOC103828626, LOC103828636, LOC103828666, LOC103828669, LOC103828683, LOC103828688, LOC103828694,
LOC103828721, LOC103828728, LOC103828736, LOC103828827, LOC103828845, LOC103828867, LOC103828877, LOC103828908, LOC103828921, LOC103828924, LOC103828928, LOC103828956, LOC103828996, LOC103829012, LOC103829028, LOC103829058, LOC103829092, LOC103829096, LOC103829116, LOC103829138, LOC103829164, LOC103829177, LOC103829189, LOC103829200, LOC103829205,
LOC103829206, LOC103829218, LOC103829304, LOC103829308, LOC103829314, LOC103829373, LOC103829394, LOC103829400, LOC103829401, LOC103829418, LOC103829434, LOC103829460, LOC103829469, LOC103829533, LOC103829565, LOC103829570, LOC103829580, LOC103829594, LOC103829596, LOC103829630, LOC103829671, LOC103829678, LOC103829683, LOC103829689, LOC103829720,
LOC103829723, LOC103829738, LOC103829739, LOC103829775, LOC103829796, LOC103829798, LOC103829801, LOC103829817, LOC103829841, LOC103829854, LOC103829878, LOC103829886, LOC103829909, LOC103829920, LOC103829931, LOC103829933, LOC103829958, LOC103829978, LOC103829980, LOC103830071, LOC103830120, LOC103830136, LOC103830161, LOC103830210, LOC103830219,
LOC103830266, LOC103830269, LOC103830272, LOC103830334, LOC103830339, LOC103830357, LOC103830358, LOC103830370, LOC103830410, LOC103830414, LOC103830424, LOC103830449, LOC103830476, LOC103830478, LOC103830498, LOC103830522, LOC103830538, LOC103830574, LOC103830590, LOC103830592, LOC103830641, LOC103830657, LOC103830674, LOC103830679, LOC103830684,
LOC103830704, LOC103830713, LOC103830720, LOC103830752, LOC103830759, LOC103830767, LOC103830775, LOC103830778, LOC103830786, LOC103830823, LOC103830832, LOC103830843, LOC103830845, LOC103830869, LOC103830881, LOC103830955, LOC103830986, LOC103830987, LOC103831007, LOC103831053, LOC103831087, LOC103831132, LOC103831134, LOC103831135, LOC103831136,
LOC103831293, LOC103831374, LOC103831381, LOC103831443, LOC103831552, LOC103831566, LOC103831574, LOC103831636, LOC103831645, LOC103831693, LOC103831705, LOC103831715, LOC103831725, LOC103831779, LOC103831788, LOC103831803, LOC103831834, LOC103831874, LOC103831877, LOC103831890, LOC103831931, LOC103831935, LOC103831938, LOC103831943, LOC103831954,
LOC103831974, LOC103831978, LOC103831979, LOC103831986, LOC103832009, LOC103832024, LOC103832042, LOC103832090, LOC103832109, LOC103832112, LOC103832124, LOC103832126, LOC103832143, LOC103832148, LOC103832155, LOC103832183, LOC103832217, LOC103832226, LOC103832232, LOC103832234, LOC103832246, LOC103832250, LOC103832262, LOC103832264, LOC103832271,
LOC103832297, LOC103832299, LOC103832345, LOC103832353, LOC103832372, LOC103832391, LOC103832413, LOC103832415, LOC103832420, LOC103832450, LOC103832455, LOC103832468, LOC103832517, LOC103832518, LOC103832557, LOC103832576, LOC103832588, LOC103832631, LOC103832663, LOC103832666, LOC103832705, LOC103832713, LOC103832719, LOC103832747, LOC103832764,
LOC103832767, LOC103832773, LOC103832774, LOC103832777, LOC103832808, LOC103832873, LOC103832901, LOC103832913, LOC103832939, LOC103832970, LOC103833020, LOC103833072, LOC103833086, LOC103833088, LOC103833163, LOC103833185, LOC103833187, LOC103833190, LOC103833260, LOC103833265, LOC103833267, LOC103833281, LOC103833322, LOC103833325, LOC103833332,
LOC103833339, LOC103833342, LOC103833356, LOC103833379, LOC103833399, LOC103833435, LOC103833529, LOC103833533, LOC103833534, LOC103833558, LOC103833587, LOC103833593, LOC103833600, LOC103833629, LOC103833630, LOC103833632, LOC103833667, LOC103833690, LOC103833697, LOC103833700, LOC103833702, LOC103833716, LOC103833737, LOC103833745, LOC103833758,
LOC103833789, LOC103833800, LOC103833825, LOC103833826, LOC103833838, LOC103833854, LOC103833872, LOC103833880, LOC103833970, LOC103833973, LOC103833980, LOC103833988, LOC103834036, LOC103834043, LOC103834045, LOC103834062, LOC103834078, LOC103834102, LOC103834121, LOC103834133, LOC103834135, LOC103834156, LOC103834223, LOC103834230, LOC103834254,
LOC103834274, LOC103834301, LOC103834312, LOC103834325, LOC103834346, LOC103834352, LOC103834415, LOC103834426, LOC103834437, LOC103834441, LOC103834442, LOC103834457, LOC103834475, LOC103834477, LOC103834505, LOC103834509, LOC103834511, LOC103834523, LOC103834524, LOC103834526, LOC103834539, LOC103834588, LOC103834620, LOC103834622, LOC103834623,
LOC103834641, LOC103834696, LOC103834700, LOC103834701, LOC103834713, LOC103834743, LOC103834769, LOC103834776, LOC103834779, LOC103834789, LOC103834800, LOC103834804, LOC103834840, LOC103834856, LOC103834858, LOC103834868, LOC103834888, LOC103834907, LOC103834928, LOC103834935, LOC103834952, LOC103834986, LOC103835013, LOC103835027, LOC103835030,
LOC103835078, LOC103835131, LOC103835134, LOC103835146, LOC103835180, LOC103835208, LOC103835235, LOC103835264, LOC103835274, LOC103835280, LOC103835304, LOC103835311, LOC103835321, LOC103835351, LOC103835352, LOC103835362, LOC103835405, LOC103835415, LOC103835421, LOC103835444, LOC103835470, LOC103835475, LOC103835479, LOC103835480, LOC103835521,
LOC103835525, LOC103835536, LOC103835545, LOC103835548, LOC103835555, LOC103835559, LOC103835568, LOC103835569, LOC103835583, LOC103835627, LOC103835778, LOC103835797, LOC103835827, LOC103835868, LOC103835926, LOC103835958, LOC103835968, LOC103835979, LOC103835988, LOC103835990, LOC103835998, LOC103836040, LOC103836044, LOC103836045, LOC103836147,
LOC103836149, LOC103836163, LOC103836204, LOC103836208, LOC103836209, LOC103836216, LOC103836232, LOC103836283, LOC103836284, LOC103836314, LOC103836344, LOC103836364, LOC103836379, LOC103836416, LOC103836434, LOC103836443, LOC103836458, LOC103836514, LOC103836516, LOC103836539, LOC103836546, LOC103836548, LOC103836550, LOC103836555, LOC103836571,
LOC103836595, LOC103836645, LOC103836652, LOC103836660, LOC103836669, LOC103836673, LOC103836675, LOC103836728, LOC103836729, LOC103836756, LOC103836769, LOC103836770, LOC103836782, LOC103836856, LOC103836864, LOC103836900, LOC103836904, LOC103836918, LOC103836927, LOC103836935, LOC103836936, LOC103836955, LOC103836972, LOC103836986, LOC103836998,
LOC103837001, LOC103837018, LOC103837022, LOC103837046, LOC103837058, LOC103837061, LOC103837081, LOC103837083, LOC103837090, LOC103837093, LOC103837117, LOC103837131, LOC103837155, LOC103837168, LOC103837171, LOC103837172, LOC103837186, LOC103837201, LOC103837205, LOC103837210, LOC103837217, LOC103837231, LOC103837240, LOC103837265, LOC103837268,
LOC103837274, LOC103837277, LOC103837377, LOC103837382, LOC103837439, LOC103837440, LOC103837498, LOC103837501, LOC103837511, LOC103837525, LOC103837542, LOC103837551, LOC103837562, LOC103837570, LOC103837571, LOC103837572, LOC103837574, LOC103837577, LOC103837593, LOC103837596, LOC103837597, LOC103837611, LOC103837629, LOC103837633, LOC103837655,
LOC103837660, LOC103837664, LOC103837670, LOC103837685, LOC103837705, LOC103837755, LOC103837869, LOC103837871, LOC103837894, LOC103837909, LOC103837939, LOC103837941, LOC103837961, LOC103837981, LOC103838002, LOC103838034, LOC103838037, LOC103838053, LOC103838059, LOC103838069, LOC103838072, LOC103838090, LOC103838095, LOC103838247, LOC103838262,
LOC103838265, LOC103838321, LOC103838328, LOC103838382, LOC103838417, LOC103838459, LOC103838490, LOC103838498, LOC103838499, LOC103838501, LOC103838522, LOC103838525, LOC103838606, LOC103838623, LOC103838675, LOC103838702, LOC103838714, LOC103838718, LOC103838724, LOC103838725, LOC103838763, LOC103838809, LOC103838852, LOC103838862, LOC103838867,
LOC103838895, LOC103838910, LOC103838911, LOC103838926, LOC103838976, LOC103839010, LOC103839019, LOC103839036, LOC103839049, LOC103839050, LOC103839138, LOC103839165, LOC103839176, LOC103839177, LOC103839191, LOC103839239, LOC103839260, LOC103839307, LOC103839317, LOC103839321, LOC103839420, LOC103839430, LOC103839478, LOC103839482, LOC103839558,
LOC103839576, LOC103839606, LOC103839639, LOC103839659, LOC103839660, LOC103839699, LOC103839737, LOC103839750, LOC103839755, LOC103839776, LOC103839795, LOC103839924, LOC103840013, LOC103840041, LOC103840049, LOC103840059, LOC103840067, LOC103840103, LOC103840140, LOC103840142, LOC103840157, LOC103840179, LOC103840244, LOC103840253, LOC103840263,
LOC103840293, LOC103840294, LOC103840329, LOC103840358, LOC103840404, LOC103840405, LOC103840406, LOC103840484, LOC103840492, LOC103840519, LOC103840553, LOC103840625, LOC103840626, LOC103840641, LOC103840655, LOC103840658, LOC103840660, LOC103840667, LOC103840671, LOC103840678, LOC103840727, LOC103840737, LOC103840772, LOC103840812, LOC103840815,
LOC103840878, LOC103840886, LOC103840934, LOC103840944, LOC103840958, LOC103840970, LOC103840971, LOC103841014, LOC103841059, LOC103841061, LOC103841063, LOC103841084, LOC103841103, LOC103841139, LOC103841145, LOC103841148, LOC103841170, LOC103841179, LOC103841248, LOC103841276, LOC103841286, LOC103841311, LOC103841319, LOC103841320, LOC103841378,
LOC103841379, LOC103841405, LOC103841469, LOC103841470, LOC103841515, LOC103841528, LOC103841543, LOC103841625, LOC103841628, LOC103841686, LOC103841698, LOC103841722, LOC103841728, LOC103841729, LOC103841754, LOC103841758, LOC103841778, LOC103841780, LOC103841784, LOC103841786, LOC103841801, LOC103841809, LOC103841860, LOC103841861, LOC103841906,
LOC103841910, LOC103841912, LOC103841916, LOC103841919, LOC103841921, LOC103841989, LOC103841992, LOC103842038, LOC103842044, LOC103842045, LOC103842050, LOC103842069, LOC103842124, LOC103842133, LOC103842144, LOC103842166, LOC103842172, LOC103842184, LOC103842208, LOC103842213, LOC103842214, LOC103842223, LOC103842244, LOC103842257, LOC103842281,
LOC103842321, LOC103842364, LOC103842365, LOC103842371, LOC103842395, LOC103842423, LOC103842428, LOC103842444, LOC103842448, LOC103842460, LOC103842479, LOC103842491, LOC103842493, LOC103842502, LOC103842520, LOC103842536, LOC103842557, LOC103842567, LOC103842625, LOC103842664, LOC103842676, LOC103842741, LOC103842775, LOC103842783, LOC103842836,
LOC103842861, LOC103842862, LOC103842867, LOC103842879, LOC103842880, LOC103842882, LOC103842907, LOC103842928, LOC103842967, LOC103843039, LOC103843064, LOC103843071, LOC103843072, LOC103843098, LOC103843109, LOC103843113, LOC103843124, LOC103843135, LOC103843155, LOC103843172, LOC103843208, LOC103843220, LOC103843225, LOC103843228, LOC103843237,
LOC103843291, LOC103843334, LOC103843347, LOC103843385, LOC103843386, LOC103843403, LOC103843424, LOC103843426, LOC103843485, LOC103843496, LOC103843499, LOC103843500, LOC103843507, LOC103843509, LOC103843519, LOC103843550, LOC103843571, LOC103843591, LOC103843593, LOC103843618, LOC103843633, LOC103843667, LOC103843765, LOC103843767, LOC103843788,
LOC103843806, LOC103843811, LOC103843819, LOC103843829, LOC103843837, LOC103843839, LOC103843914, LOC103843932, LOC103843972, LOC103843974, LOC103844020, LOC103844035, LOC103844053, LOC103844056, LOC103844069, LOC103844105, LOC103844123, LOC103844160, LOC103844166, LOC103844192, LOC103844194, LOC103844196, LOC103844205, LOC103844209, LOC103844220,
LOC103844247, LOC103844258, LOC103844264, LOC103844286, LOC103844287, LOC103844308, LOC103844330, LOC103844367, LOC103844380, LOC103844381, LOC103844397, LOC103844398, LOC103844400, LOC103844401, LOC103844435, LOC103844447, LOC103844465, LOC103844480, LOC103844558, LOC103844593, LOC103844603, LOC103844604, LOC103844605, LOC103844610, LOC103844620,
LOC103844635, LOC103844652, LOC103844655, LOC103844689, LOC103844693, LOC103844694, LOC103844699, LOC103844706, LOC103844760, LOC103844794, LOC103844805, LOC103844864, LOC103845015, LOC103845022, LOC103845047, LOC103845059, LOC103845060, LOC103845063, LOC103845065, LOC103845067, LOC103845075, LOC103845166, LOC103845181, LOC103845183, LOC103845187,
LOC103845211, LOC103845232, LOC103845265, LOC103845298, LOC103845307, LOC103845309, LOC103845318, LOC103845361, LOC103845387, LOC103845399, LOC103845407, LOC103845409, LOC103845461, LOC103845469, LOC103845477, LOC103845518, LOC103845609, LOC103845623, LOC103845651, LOC103845706, LOC103845707, LOC103845729, LOC103845738, LOC103845754, LOC103845812,
LOC103845815, LOC103845864, LOC103845867, LOC103845884, LOC103845918, LOC103845945, LOC103845948, LOC103845978, LOC103846011, LOC103846015, LOC103846025, LOC103846048, LOC103846084, LOC103846109, LOC103846130, LOC103846135, LOC103846146, LOC103846161, LOC103846186, LOC103846188, LOC103846198, LOC103846221, LOC103846241, LOC103846268, LOC103846281,
LOC103846285, LOC103846287, LOC103846289, LOC103846308, LOC103846336, LOC103846353, LOC103846363, LOC103846375, LOC103846377, LOC103846381, LOC103846386, LOC103846389, LOC103846427, LOC103846438, LOC103846452, LOC103846484, LOC103846498, LOC103846508, LOC103846534, LOC103846568, LOC103846586, LOC103846629, LOC103846650, LOC103846666, LOC103846699,
LOC103846710, LOC103846726, LOC103846732, LOC103846747, LOC103846754, LOC103846760, LOC103846778, LOC103846785, LOC103846790, LOC103846811, LOC103846816, LOC103846817, LOC103846873, LOC103846902, LOC103846904, LOC103846951, LOC103846957, LOC103846968, LOC103847015, LOC103847018, LOC103847046, LOC103847051, LOC103847055, LOC103847056, LOC103847069,
LOC103847112, LOC103847157, LOC103847173, LOC103847183, LOC103847207, LOC103847222, LOC103847226, LOC103847245, LOC103847252, LOC103847254, LOC103847256, LOC103847272, LOC103847278, LOC103847290, LOC103847315, LOC103847331, LOC103847343, LOC103847402, LOC103847415, LOC103847419, LOC103847470, LOC103847483, LOC103847485, LOC103847488, LOC103847555,
LOC103847589, LOC103847598, LOC103847608, LOC103847649, LOC103847705, LOC103847737, LOC103847763, LOC103847786, LOC103847812, LOC103847885, LOC103847922, LOC103847931, LOC103847933, LOC103848021, LOC103848097, LOC103848115, LOC103848152, LOC103848180, LOC103848188, LOC103848210, LOC103848212, LOC103848218, LOC103848248, LOC103848251, LOC103848256,
LOC103848282, LOC103848362, LOC103848386, LOC103848389, LOC103848395, LOC103848419, LOC103848447, LOC103848454, LOC103848523, LOC103848535, LOC103848551, LOC103848570, LOC103848659, LOC103848679, LOC103848693, LOC103848749, LOC103848775, LOC103848830, LOC103848838, LOC103848863, LOC103848880, LOC103848896, LOC103848934, LOC103848964, LOC103848987,
LOC103849048, LOC103849056, LOC103849135, LOC103849138, LOC103849154, LOC103849161, LOC103849211, LOC103849218, LOC103849268, LOC103849273, LOC103849292, LOC103849297, LOC103849307, LOC103849368, LOC103849405, LOC103849423, LOC103849427, LOC103849473, LOC103849640, LOC103849643, LOC103849647, LOC103849682, LOC103849691, LOC103849700, LOC103849737,
LOC103849740, LOC103849744, LOC103849761, LOC103849779, LOC103849801, LOC103849824, LOC103849828, LOC103849830, LOC103849859, LOC103849863, LOC103849869, LOC103849927, LOC103849943, LOC103849949, LOC103849982, LOC103850051, LOC103850069, LOC103850074, LOC103850078, LOC103850117, LOC103850130, LOC103850153, LOC103850231, LOC103850236, LOC103850316,
LOC103850317, LOC103850360, LOC103850365, LOC103850385, LOC103850391, LOC103850433, LOC103850478, LOC103850482, LOC103850487, LOC103850550, LOC103850572, LOC103850575, LOC103850586, LOC103850595, LOC103850603, LOC103850605, LOC103850611, LOC103850628, LOC103850642, LOC103850643, LOC103850647, LOC103850668, LOC103850677, LOC103850697, LOC103850710,
LOC103850715, LOC103850729, LOC103850753, LOC103850765, LOC103850771, LOC103850799, LOC103850825, LOC103850837, LOC103850865, LOC103850875, LOC103850880, LOC103850961, LOC103850981, LOC103850999, LOC103851004, LOC103851006, LOC103851023, LOC103851037, LOC103851055, LOC103851083, LOC103851089, LOC103851093, LOC103851133, LOC103851137, LOC103851191,
LOC103851192, LOC103851196, LOC103851198, LOC103851208, LOC103851211, LOC103851212, LOC103851222, LOC103851223, LOC103851300, LOC103851306, LOC103851315, LOC103851342, LOC103851349, LOC103851385, LOC103851419, LOC103851422, LOC103851464, LOC103851465, LOC103851524, LOC103851532, LOC103851544, LOC103851621, LOC103851644, LOC103851681, LOC103851697,
LOC103851705, LOC103851721, LOC103851723, LOC103851724, LOC103851725, LOC103851730, LOC103851736, LOC103851740, LOC103851769, LOC103851782, LOC103851924, LOC103851952, LOC103851959, LOC103851983, LOC103851997, LOC103852001, LOC103852024, LOC103852052, LOC103852111, LOC103852168, LOC103852169, LOC103852174, LOC103852194, LOC103852200, LOC103852210

Regulon: LOC103835873 targets
